Gut microbiome atlas model msp_0272: Exchange and demand reactions
Organism: unclassified Blautia (metagenomic species pangenome msp_0272)
150 reactions.

Boundary reactions, boundary, both ways: Cl-; Cu2+; Mg; Ca2+; H2O; H2; Fe2+; fe3; L-Alanine; L-Arginine; L-Asparagine; L-Aspartate; L-Cysteine; L-Glutamate; L-Glutamine; L-Histidine; L-Isoleucine; L-Leucine; L-Lysine; L-Methionine; L-Phenylalanine; L-Threonine; L-Tryptophan; L-Tyrosine; L-Valine; Glycine; L-Proline; Mn2+; Co2+; Folate; H+; Zn2+; L-Serine.
Boundary reactions, boundary, enters the system: Sulfate; Phosphate; D-Glucose; Adenosine; AMP; Deoxyadenosine; Deoxycytidine; D-Ribose; Heme; HYXN; Inosine; LACT; L-Arabinose; Maltose; Niacin; Pyridoxal; Riboflavin; Sucrose; Thymidine; Thyminose; Uracil; Uridine; D-Arabinose; PAN; D-Fructose; D-Mannose; beta D-Galactose; Starch; Melibiose; Sulfite.
Boundary reactions, boundary, closed by default: NH3; Nitrite; O2; Allantoin; Amylotriose; BIOT; Cytidine; Cytosine; D-Alanine; Deoxyguanosine; Deoxyinosine; Deoxyuridine; D-Serine; Glycerol; GSH; Guanine; Homocysteine; L-Inositol; Ornithine; PPi; XAN; 5'-Deoxyadenosine; BET; Calomide; Carnosine; Cbl; Citrate; Cys-Gly; Dulcose; Glycolaldehyde; Maltohexaose; Methanol; N-Acetyl-D-glucosamine; PM; Putrescine; Sorbitol; Spermidine; Taurine; Thiamin; TRHL; Oxidized glutathione; Adenine; Nicotinamide; D-Glutamate; Nitrate; N-Acetyl-D-mannosamine; Siroheme; Selenate; Menaquinone 7; 2-Demethylmenaquinone 8; Menaquinone 8; Ubiquinone-8; ABEE; Neu5Ac; Nicotinamide ribonucleotide; 1,2-Diacyl-sn-glycerol dioctadecanoyl; Oxalate; D-Mannitol; L-Fucose; Arabinan; Linolenate; Amylose; Linoleate; Melitose; H2O2; NO; N2.
Boundary reactions, boundary, leaves the system: Biomass; Butyrate; D-Lactate; Ethanol; Formate; L-Lactate; Propionate; CO2; Acetate; Succinate; (S,S)-2,3-Butanediol; H2S; Acetaldehyde; Choline; Acetoacetate; Formaldehyde; Fumarate; indol; Arachidonate; Isovaleric acid.